L-lysine biosynthesis via DAP pathway in Bifidobacterium aquikefiri

Class: Amino-acid biosynthesis. Proteins placed by automatic annotation (unreviewed entries).

Sub-pathway: (S)-tetrahydrodipicolinate from L-aspartate
Step 1 of 4: aspartate kinase (EC 2.7.2.4). Genes: BAQU_1415 (A0A261G3S0)
  L-aspartate + ATP = 4-phospho-L-aspartate + ADP [RHEA:23776]
Step 2 of 4: aspartate-semialdehyde dehydrogenase (EC 1.2.1.11). Genes: asd (BAQU_1413, A0A261G3U3)
  L-aspartate 4-semialdehyde + phosphate + NADP(+) = 4-phospho-L-aspartate + NADPH + H(+) [RHEA:24284]
Step 3 of 4: 4-hydroxy-tetrahydrodipicolinate synthase (EC 4.3.3.7). Genes: dapA (BAQU_0694, A0A261G852)
  L-aspartate 4-semialdehyde + pyruvate = (2S,4S)-4-hydroxy-2,3,4,5-tetrahydrodipicolinate + H2O + H(+) [RHEA:34171]
Step 4 of 4: 4-hydroxy-tetrahydrodipicolinate reductase (EC 1.17.1.8). Genes: dapB (BAQU_0695, A0A261G8S4)
  (S)-2,3,4,5-tetrahydrodipicolinate + NAD(+) + H2O = (2S,4S)-4-hydroxy-2,3,4,5-tetrahydrodipicolinate + NADH + H(+) [RHEA:35323]
  (S)-2,3,4,5-tetrahydrodipicolinate + NADP(+) + H2O = (2S,4S)-4-hydroxy-2,3,4,5-tetrahydrodipicolinate + NADPH + H(+) [RHEA:35331]

Sub-pathway: LL-2,6-diaminopimelate from (S)-tetrahydrodipicolinate (succinylase route)
Step 1 of 3: 2,3,4,5-tetrahydropyridine-2,6-dicarboxylate N-succinyltransferase (EC 2.3.1.117). Genes: dapD (BAQU_1242, A0A261G6W9)
  (S)-2,3,4,5-tetrahydrodipicolinate + succinyl-CoA + H2O = (S)-2-succinylamino-6-oxoheptanedioate + CoA [RHEA:17325]

Sub-pathway: DL-2,6-diaminopimelate from LL-2,6-diaminopimelate
Step 1 of 1: diaminopimelate epimerase (EC 5.1.1.7). Genes: dapF (BAQU_1767, A0A261G2C1)
  (2S,6S)-2,6-diaminopimelate = meso-2,6-diaminopimelate [RHEA:15393]

Sub-pathway: L-lysine from DL-2,6-diaminopimelate
Step 1 of 1: diaminopimelate decarboxylase (EC 4.1.1.20). Genes: lysA (BAQU_0600, A0A261G9T9)
  meso-2,6-diaminopimelate + H(+) = L-lysine + CO2 [RHEA:15101]
